Isopentenyl diphosphate biosynthesis via DXP pathway in Yoonia vestfoldensis

Class: Isoprenoid biosynthesis. Proteins placed by automatic annotation (unreviewed entries).

Sub-pathway: isopentenyl diphosphate from 1-deoxy-D-xylulose 5-phosphate
Step 1 of 6: 1-deoxy-D-xylulose-5-phosphate reductoisomerase (EC 1.1.1.267). Genes: dxr (LOKVESSMR4R_01403, A0A1Y0EBI9)
  2-C-methyl-D-erythritol 4-phosphate + NADP(+) = 1-deoxy-D-xylulose 5-phosphate + NADPH + H(+) [RHEA:13717]
Step 3 of 6: 4-(cytidine 5'-diphospho)-2-C-methyl-D-erythritol kinase (EC 2.7.1.148). Genes: ispE (LOKVESSMR4R_02940, A0A1Y0EFV2)
  4-CDP-2-C-methyl-D-erythritol + ATP = 4-CDP-2-C-methyl-D-erythritol 2-phosphate + ADP + H(+) [RHEA:18437]
Step 4 of 6: 2-C-methyl-D-erythritol 2,4-cyclodiphosphate synthase (EC 4.6.1.12); 2-C-methyl-D-erythritol 4-phosphate cytidylyltransferase (EC 2.7.7.60). Genes: ispDF (LOKVESSMR4R_01530, A0A1Y0EB55)
  4-CDP-2-C-methyl-D-erythritol 2-phosphate = 2-C-methyl-D-erythritol 2,4-cyclic diphosphate + CMP [RHEA:23864]
  2-C-methyl-D-erythritol 4-phosphate + CTP + H(+) = 4-CDP-2-C-methyl-D-erythritol + diphosphate [RHEA:13429]
Step 5 of 6: (E)-4-hydroxy-3-methylbut-2-enyl-diphosphate synthase (flavodoxin) (EC 1.17.7.3). Genes: ispG (LOKVESSMR4R_01189, A0A1Y0EAD2)
  (2E)-4-hydroxy-3-methylbut-2-enyl diphosphate + oxidized [flavodoxin] + H2O + 2 H(+) = 2-C-methyl-D-erythritol 2,4-cyclic diphosphate + reduced [flavodoxin] [RHEA:43604]
Step 6 of 6: 4-hydroxy-3-methylbut-2-enyl diphosphate reductase (EC 1.17.7.4). Genes: ispH (LOKVESSMR4R_00185, A0A1Y0E7Q2)
  dimethylallyl diphosphate + 2 oxidized [2Fe-2S]-[ferredoxin] + H2O = (2E)-4-hydroxy-3-methylbut-2-enyl diphosphate + 2 reduced [2Fe-2S]-[ferredoxin] + 2 H(+) [RHEA:24825]
  isopentenyl diphosphate + 2 oxidized [2Fe-2S]-[ferredoxin] + H2O = (2E)-4-hydroxy-3-methylbut-2-enyl diphosphate + 2 reduced [2Fe-2S]-[ferredoxin] + 2 H(+) [RHEA:24488]
